Carbohydrate metabolism > starch metabolism > biosynthesis > ISA1-ISA2 isoamylase-type starch debranching complex > component ISA2
Spirodela polyrhiza, MapMan bin assignment (MapMan store resource 545)

Identifier: 3.2.2.6.2
Parent bin: Carbohydrate metabolism > starch metabolism > biosynthesis > ISA1-ISA2 isoamylase-type starch debranching complex

Genes assigned to this bin (1):
- spipo3g0051400
